L-lysine degradation via saccharopine pathway in Paenibacillus popilliae ATCC 14706

Class: Amino-acid degradation. Proteins placed by automatic annotation (unreviewed entries).

Sub-pathway: glutaryl-CoA from L-lysine
Step 6 of 6: dihydrolipoyllysine-residue succinyltransferase (EC 2.3.1.61). Genes: PPOP_1763 (M9LPE5)
  N(6)-[(R)-dihydrolipoyl]-L-lysyl-[protein] + succinyl-CoA = N(6)-[(R)-S(8)-succinyldihydrolipoyl]-L-lysyl-[protein] + CoA [RHEA:15213]
